# Naphthalene degradation - Egibacter rhizosphaerae
KEGG pathway erz00626
Organism: Egibacter rhizosphaerae (Prokaryotes > Bacteria > Actinomycetota > Egibacter)
Genes are placed on KEGG's reference pathway by orthology. The organism may not use every step.
Class: Metabolism > Xenobiotics biodegradation and metabolism

[Reactions]
- 1-Hydroxymethylnaphthalene => 1-Naphthaldehyde. 1-Hydroxymethylnaphthalene + NAD+ <=> 1-Naphthaldehyde + NADH + H+ (R06917, EC 1.1.1.1). Catalysed by alcohol dehydrogenase, propanol-preferring: ER308_02670.
- (2-Naphthyl)methanol => 2-Naphthaldehyde. (2-Naphthyl)methanol + NAD+ <=> 2-Naphthaldehyde + NADH + H+ (R06927, EC 1.1.1.1). Catalysed by alcohol dehydrogenase, propanol-preferring: ER308_02670.
